Amino acid metabolism > glutamate group amino acid biosynthesis > histidine > imidazoleglycerol-phosphate synthase
Physcomitrium patens, MapMan bin assignment (MapMan store resource 542)

Identifier: 4.1.2.5
Parent bin: Amino acid metabolism > glutamate group amino acid biosynthesis > histidine

Genes assigned to this bin (1):
- pp3c1_20280v3.1
